A KEGG organism pathway
Organism: Calliphora vicina (urban bluebottle blowfly) (Eukaryotes > Animals > Insects > Diptera)
Projected from a reference pathway through KEGG orthologs, so not all of it need apply to this organism.
Only part of this genome's gene assignments is listed here.

## Interactions and regulation (reference wiring, genes placed by orthology)
Key: -> activation, -| inhibition, => induced expression, =| repressed expression, --- binding, -+- dissociation, ..> indirect effect, -/- lost interaction, ... state change.
Rab5 --- Pi3K59F
the complex of btv/135955950 [DYNC1H] + Rab7 --- the complex of alphaTub67C/alphaTub84B/135963155 [TUBA] + betaTub56D group (betaTub56D, betaTub60D, betaTub85D, betaTub97EF)
alphaTub67C/alphaTub84B/135963155 [TUBA] --- betaTub56D group

## Genes
Pi3K59F (135962295): phosphatidylinositol 3-kinase [K00914; EC 2.7.1.137]
fab1 (135963313): 1-phosphatidylinositol-3-phosphate 5-kinase [K00921; EC 2.7.1.150]
Pi3K92E (135963501): phosphatidylinositol-4,5-bisphosphate 3-kinase catalytic subunit alpha/beta/delta [K00922; EC 2.7.1.153]
Alp9 (135955720): membrane-bound alkaline phosphatase [K01077; EC 3.1.3.1]
135956524: membrane-bound alkaline phosphatase-like [K01077; EC 3.1.3.1]
135957156: membrane-bound alkaline phosphatase-like [K01077; EC 3.1.3.1]
Alp11 (135958962): alkaline phosphatase [K01077; EC 3.1.3.1]
Alp13 (135959264): alkaline phosphatase 4 [K01077; EC 3.1.3.1]
phu (135959467): alkaline phosphatase [K01077; EC 3.1.3.1]
135960382: membrane-bound alkaline phosphatase-like [K01077; EC 3.1.3.1]
135960714: alkaline phosphatase-like [K01077; EC 3.1.3.1]
Alp6 (135960935): membrane-bound alkaline phosphatase [K01077; EC 3.1.3.1]
Alp4 (135963967): alkaline phosphatase 4 [K01077; EC 3.1.3.1]
CtsB (135956279): cathepsin B [K01363; EC 3.4.22.1]
135961653: cathepsin L [K01365; EC 3.4.22.15]
135951116: lysosomal aspartic protease-like [K01379; EC 3.4.23.5]
shi (135959226): dynamin 1/3 [K01528; EC 3.6.5.5]
VhaSFD (135949924): V-type H+-transporting ATPase subunit H [K02144]
135961190: V-type proton ATPase catalytic subunit A [K02145; EC 7.1.2.2]
135961825: V-type proton ATPase catalytic subunit A [K02145; EC 7.1.2.2]
VhaAC39-1 (135956418): V-type H+-transporting ATPase subunit d [K02146]
Vha55 (135964069): V-type H+-transporting ATPase subunit B [K02147]
Vha44 (135960471): V-type H+-transporting ATPase subunit C [K02148]
Vha26 (135949511): V-type H+-transporting ATPase subunit E [K02150]
Vha14-1 (135949257): V-type H+-transporting ATPase subunit F [K02151]
Vha13 (135949467): V-type H+-transporting ATPase subunit G [K02152]
VhaM9.7-b (135955009): V-type H+-transporting ATPase subunit e [K02153]
VhaM9.7-a (135957075): V-type H+-transporting ATPase subunit e [K02153]
Vha100-5 (135950119): V-type H+-transporting ATPase subunit a [K02154]
135961444: V-type H+-transporting ATPase subunit a [K02154]
135963734: V-type H+-transporting ATPase subunit a [K02154]
135963735: V-type H+-transporting ATPase subunit a [K02154]
Vha100-1 (135964196): V-type H+-transporting ATPase subunit a [K02154]
Vha16-1 (135960432): V-type H+-transporting ATPase 16kDa proteolipid subunit [K02155]
Pi3K21B (135952324): phosphoinositide-3-kinase regulatory subunit alpha/beta/delta [K02649]
VhaPPA1-1 (135949288): V-type H+-transporting ATPase 21kDa proteolipid subunit [K03661]
VhaAC45 (135960391): V-type H+-transporting ATPase S1 subunit [K03662]
RhoL (135948804): Ras-related C3 botulinum toxin substrate 1 [K04392]
Rac1 (135953219): Ras-related C3 botulinum toxin substrate 1 [K04392]
Rac2 (135954488): Ras-related C3 botulinum toxin substrate 1 [K04392]
Mtl (135963853): Ras-related C3 botulinum toxin substrate 1 [K04392]
DCTN1-p150 (135953085): dynactin 1 [K04648]
Tsp (135952376): thrombospondin 2/3/4/5 [K04659]
135958924: actin beta/gamma 1 [K05692]
Act5C (135959027): actin beta/gamma 1 [K05692]
Act57B (135959795): actin beta/gamma 1 [K05692]
Act88F (135962005): actin beta/gamma 1 [K05692]
Act87E (135964225): actin beta/gamma 1 [K05692]
Tsp39D (135949987): CD63 antigen [K06497]
135951757: CD63 antigen [K06497]
Tsp42Ed (135960265): CD63 antigen [K06497]
Tsp42Ee (135960885): CD63 antigen [K06497]
Tsp42Ea (135961017): CD63 antigen [K06497]
135962173: CD63 antigen [K06497]
135962226: CD63 antigen [K06497]
135952280: lysosomal-associated membrane protein 1/2 [K06528]
135957880: protein transport protein SEC61 subunit gamma and related proteins [K07342]
alphaTub67C (135953496): tubulin alpha [K07374]
alphaTub84B (135961479): tubulin alpha [K07374]
135963155: tubulin alpha [K07374]
betaTub56D (135960168): tubulin beta [K07375]
betaTub60D (135960595): tubulin beta [K07375]
betaTub85D (135963514): tubulin beta [K07375]
betaTub97EF (135963941): tubulin beta [K07375]
Rab27 (135957129): Ras-related protein Rab-27A [K07885]
Rab5 (135949821): Ras-related protein Rab-5B [K07888]
Rab7 (135949811): Ras-related protein Rab-7A [K07897; EC 3.6.5.2]
Cnx99A (135964212): calnexin [K08054]
Calr (135963186): calreticulin [K08057]
Vps15 (135963698): phosphoinositide-3-kinase, regulatory subunit 4 [K08333; EC 2.7.11.1]
Atg6 (135963431): beclin [K08334]
Atg12 (135953446): ubiquitin-like protein ATG12 [K08336]
Atg7 (135960030): ubiquitin-like modifier-activating enzyme ATG7 [K08337]
Atg5 (135956345): autophagy-related protein 5 [K08339]
Atg8a (135956969): GABA(A) receptor-associated protein [K08341]
Atg4a (135950132): cysteine protease ATG4 [K08342; EC 3.4.22.-]
Atg4b (135964097): cysteine protease ATG4 [K08342; EC 3.4.22.-]
Atg3 (135954702): ubiquitin-like-conjugating enzyme ATG3 [K08343]
Syx7 (135954298): syntaxin 7 [K08488]
Syx18 (135951366): syntaxin 18 [K08492]
Vamp7 (135957926): vesicle-associated membrane protein 7 [K08515]
Sec22 (135957607): vesicle transport protein SEC22 [K08517]
135955950: dynein heavy chain, cytoplasmic isoform X1 [K10413]
btv (135950442): dynein cytoplasmic 2 heavy chain [K10414]
135950908: dynein cytoplasmic 2 light intermediate chain [K10417]
135957959: dynein light chain LC8-type [K10418]
Dlc90F (135963744): dynein light chain Tctex-type 1/3 [K10420]
DCTN2-p50 (135960496): dynactin 2 [K10424]
DCTN3-p24 (135956782): dynactin 3 [K10425]
DCTN4-p62 (135957909): dynactin 4 [K10426]
DCTN5-p25 (135951906): dynactin 5 [K10427]
DCTN6-p27 (135950939): dynactin 6 [K10428]
135964259: aminopeptidase N [K11140; EC 3.4.11.2]
Hrs (135949898): hepatocyte growth factor-regulated tyrosine kinase substrate [K12182]
Nos (135951920): nitric-oxide synthase, brain [K13240; EC 1.14.13.39]
Arp1 (135962773): centractin [K16575]
Arp10 (135957584): actin-related protein 10 [K16576]
Atg16 (135963408): autophagy-related protein 16-1 [K17890]
Rubicon (135957047): run domain Beclin-1 interacting and cysteine-rich containing protein [K19330]
Rabex-5 (135956071): Rab5 GDP/GTP exchange factor [K20131]
Vps11 (135963206): vacuolar protein sorting-associated protein 11 [K20179]
Vps16A (135963950): vacuolar protein sorting-associated protein 16 [K20180]
dor (135959305): vacuolar protein sorting-associated protein 18 [K20181]
car (135957442): vacuolar protein sorting-associated protein 33A [K20182]
Vps39 (135958491): Vam6/Vps39-like protein vacuolar protein sorting-associated protein 39 [K20183]
lt (135952299): vacuolar protein sorting-associated protein 41 [K20184]
Mon1 (135951540): vacuolar fusion protein MON1 [K20195]
Uvrag (135951216): UV radiation resistance-associated gene protein [K21249]
Ccz1 (135953509): vacuolar fusion protein CCZ1, animal type [K27045]
Gapvd1 (135956211): GTPase-activating protein and VPS9 domain-containing protein 1 [K27566]

The pathway described above: Phagosome - Calliphora vicina (urban bluebottle blowfly)
KEGG pathway cvj04145
Class: Cellular Processes > Transport and catabolism
